Organism: Bacteroides fluxus YIT 12057
Category: Metabolite Pathway / Metabolic
Propagated by homology from SMP0001036

Description
Fatty acid oxidation is also known as beta-oxidation. Fatty acids are an important energy source because they are anhydrous and can be reduced. Fatty acids are good sources of energy as they yield more energy than carbohydrates. The fatty acid oxidation pathway degrades fatty acids into acetyl-CoA under anaerobic and aerobic conditions. Enzymes of this pathway can process short and long chain fatty acids. The first step in the pathway is the conversion of acyl-CoA to enoyl-CoA. The pathway continues in a cycle, each turn removing two carbon atoms from the input acyl-CoA to produce acetyl-CoA. Each turn also produces NADH.

Reactions among these elements
1. Lauroyl-CoA + Hydrogen Ion + an oxidized electron-transfer flavoprotein  => (2E)-Dodecenoyl-CoA + Reduced electron-transfer flavoprotein

Proteins
3-oxoacyl-[acyl-carrier-protein] synthase 2; Uncharacterized protein

Genes in the diagram
menB, HMPREF9446_01923, HMPREF9446_03125, HMPREF9446_00690

Compounds and other labels in the diagram
(2E)-Dodecenoyl-CoA; 3-Hydroxydodecanoyl-CoA; 3-Oxododecanoyl-CoA; Acetyl-CoA; Adenosine monophosphate; Adenosine triphosphate; an oxidized electron-transfer flavoprotein ; Coenzyme A; Decanoyl-CoA; Dodecanoic acid; Fatty acid; Hydrogen Ion; Lauroyl-CoA; NAD; NADH; Reduced electron-transfer flavoprotein; Water

Pathway: Fatty Acid Oxidation (Laurate) (SMP0643820, PW684165)